# Glutathione metabolism - Thalassotalea psychrophila
KEGG pathway tpsy00480
Organism: Thalassotalea psychrophila (Prokaryotes > Bacteria > other Gammaproteobacteria > Thalassotalea)
Projected from a reference pathway through KEGG orthologs, so not all of it need apply to this organism.
Only part of this genome's gene assignments is listed here.
Class: Metabolism > Metabolism of other amino acids

## Glutathione biosynthesis, glutamate => glutathione (module M00118, complete in this genome)
1. L-Glutamate => gamma-L-Glutamyl-L-cysteine. ATP + L-Glutamate + L-Cysteine <=> ADP + Orthophosphate + gamma-L-Glutamyl-L-cysteine (R00894, EC 6.3.2.2). Catalysed by glutamate---cysteine ligase: gshA (RGQ13_05315).
2. gamma-L-Glutamyl-L-cysteine => Glutathione. ATP + gamma-L-Glutamyl-L-cysteine + Glycine <=> ADP + Orthophosphate + Glutathione (R00497, EC 6.3.2.3). Catalysed by glutathione synthase: gshB (RGQ13_04410).

## Further reactions
- 5-Oxoproline => L-Glutamate. ATP + 5-Oxoproline + 2 H2O <=> ADP + Orthophosphate + L-Glutamate (R00251, EC 3.5.2.9). Catalysed by 5-oxoprolinase (ATP-hydrolysing) subunit A: RGQ13_10280.
- NADPH + Glutathione disulfide => NADP+ + Glutathione. 2 Glutathione + NADP+ <=> Glutathione disulfide + NADPH + H+ (R00115, EC 1.8.1.7). Catalysed by glutathione reductase (NADPH): gorA (RGQ13_00270).
- Glutathione => Glutathione disulfide. Hydrogen peroxide + 2 Glutathione <=> Glutathione disulfide + 2 H2O (R00274, EC 1.11.1.9). Catalysed by glutathione peroxidase: RGQ13_03985, RGQ13_11110.
- Glutathione => Cys-Gly + L-Glutamate. Glutathione + H2O <=> Cys-Gly + L-Glutamate (R00494, EC 3.4.19.13). Catalysed by gamma-glutamyltranspeptidase / glutathione hydrolase: ggt (RGQ13_01820), ggt (RGQ13_08030), ggt (RGQ13_16330).
- Cys-Gly => Glycine + L-Cysteine. Cys-Gly + H2O <=> L-Cysteine + Glycine (R00899, EC 3.4.11.1, 3.4.11.2, 3.4.11.23). Catalysed by leucyl aminopeptidase: RGQ13_10770, pepA (RGQ13_15915); aminopeptidase N: pepN (RGQ13_11845); PepB aminopeptidase: pepB (RGQ13_01995).
- Glutathione + L-Amino acid => (5-L-Glutamyl)-L-amino acid + Cys-Gly. Glutathione + L-Amino acid <=> Cys-Gly + (5-L-Glutamyl)-L-amino acid (R01262, EC 2.3.2.2). Catalysed by gamma-glutamyltranspeptidase / glutathione hydrolase: ggt.
- RX + Glutathione => R-S-Glutathione. RX + Glutathione <=> Halide + R-S-Glutathione (R03522, EC 2.5.1.18). Catalysed by glutathione S-transferase: RGQ13_00650, RGQ13_13290.
- R-S-Glutathione => R-S-Cysteinylglycine + L-Glutamate. R-S-Glutathione + H2O <=> R-S-Cysteinylglycine + L-Glutamate (R03916, EC 2.3.2.2). Catalysed by gamma-glutamyltranspeptidase / glutathione hydrolase: ggt.
- R-S-Cysteinylglycine => S-Substituted L-cysteine + Glycine. R-S-Cysteinylglycine + H2O <=> S-Substituted L-cysteine + Glycine (R04951, EC 3.4.11.1, 3.4.11.2, 3.4.11.23). Catalysed by leucyl aminopeptidase: RGQ13_10770, pepA; aminopeptidase N: pepN; PepB aminopeptidase: pepB.
- Glutathione => Glutathione disulfide. 2 Glutathione + ROOH <=> Glutathione disulfide + H2O + ROH (R12578, EC 1.11.1.27). Catalysed by glutathione-dependent peroxiredoxin: RGQ13_00380; glutaredoxin/glutathione-dependent peroxiredoxin: RGQ13_19445.
- NADP+ => NADPH. Isocitrate + NADP+ <=> 2-Oxoglutarate + CO2 + NADPH + H+ (R00267, EC 1.1.1.42). Catalysed by isocitrate dehydrogenase: RGQ13_10625.
- NADP+ => NADPH. 6-Phospho-D-gluconate + NADP+ <=> D-Ribulose 5-phosphate + CO2 + NADPH + H+ (R01528, EC 1.1.1.44). Catalysed by 6-phosphogluconate dehydrogenase: gndA (RGQ13_10020).
- NADP+ => NADPH. beta-D-Glucose 6-phosphate + NADP+ <=> D-Glucono-1,5-lactone 6-phosphate + NADPH + H+ (R02736, EC 1.1.1.363, 1.1.1.49). Catalysed by glucose-6-phosphate 1-dehydrogenase: zwf (RGQ13_09990).
- Putrescine => Spermidine. S-Adenosylmethioninamine + Putrescine <=> 5'-Methylthioadenosine + Spermidine (R01920, EC 2.5.1.16). Catalysed by spermidine synthase: RGQ13_19545.
- Cadaverine => Aminopropylcadaverine. S-Adenosylmethioninamine + Cadaverine <=> 5'-Methylthioadenosine + Aminopropylcadaverine (R08359, EC 2.5.1.16). Catalysed by spermidine synthase: RGQ13_19545.

## Modules complete in this genome
- Glutathione biosynthesis, glutamate => glutathione (M00118)
